One subsystem of AGORA2 Bacillus atrophaeus Detrick 3, a genome-scale metabolic model of Bacillus atrophaeus Detrick 3, version 2.01: 6 reactions and 9 genes.

- formaldehyde + D-ribulose 5-phosphate(2-) ⇌ D-arabino-6-Phospho-hex-3-ulose in the cytosol. D-arabino-3-Hexulose 6-phosphate formaldehyde-lyase (EC 4.1.2.43), encoded by BATRDET3_RS13585.
- D-arabino-6-Phospho-hex-3-ulose ⇌ D-Fructose 6-phosphate in the cytosol. 6-phospho-3-hexuloisomerase (EC 5.3.1.27), encoded by BATRDET3_RS13590 or WP_003328038.1.
- alpha,beta-Dihydroxyethyl-ThDP + formaldehyde ⇌ glycerone + H+ + Thiamine diphosphate in the cytosol. alpha,beta-Dihydroxyethyl-TPP:formaldehyde glycolaldehydetransferase, encoded by dxs [WP_003325478.1].
- formaldehyde + D-xylulose 5-phosphate(2-) ⇌ glycerone + Glyceraldehyde 3-phosphate in the cytosol. D-Xylulose-5-phosphate:formaldehyde glycolaldehydetransferase, encoded by dxs [WP_003325478.1].
- (2R)-O-phospho-3-sulfolactic acid ⇌ H+ + Phosphoenolpyruvate + Sulfite in the cytosol. (2R)-O-phospho-3-sulfolactate sulfo-lyase (EC 4.4.1.19), encoded by BATRDET3_RS17655 or WP_003327639.1.
- S-(hydroxymethyl)glutathione(1-) + NADP+ ⇌ S-formylglutathionate(1-) + H+ + NADPH in the cytosol. S-(hydroxymethyl)glutathione:NADP+ oxidoreductase (EC 1.1.1.284), encoded by WP_003328067.1 or BATRDET3_RS08690 or WP_013390446.1.

Subsystem: Methane metabolism